Organism: Asbolus verrucosus. Proteins placed by automatic annotation (unreviewed entries).

Other members. Genes: BDFB_009148 (A0A482VI91)

Pathway: succinyl-CoA degradation (ketone metabolism) in Asbolus verrucosus.
